# RNA biosynthesis > RNA polymerase II-dependent transcription > transcription initiation > TFIIe basal transcription factor heterodimer

Organism: Brassica oleracea
Source: MapMan bin assignment (PLAZA 5.0)

RNA biosynthesis > RNA polymerase II-dependent transcription > transcription initiation > TFIIe basal transcription factor heterodimer > subunit alpha (2):
- BolC1t01296H
- BolC5t28960H

RNA biosynthesis > RNA polymerase II-dependent transcription > transcription initiation > TFIIe basal transcription factor heterodimer > subunit beta (6):
- BolC2t10224H
- BolC7t41428H
- BolC1t01297H
- BolC5t31684H
- BolC1t04145H
- BolC2t06079H

Identifier: 15.3.3.3
Parent bin: RNA biosynthesis > RNA polymerase II-dependent transcription > transcription initiation
Child terms with annotated genes: RNA biosynthesis > RNA polymerase II-dependent transcription > transcription initiation > TFIIe basal transcription factor heterodimer > subunit alpha (2); RNA biosynthesis > RNA polymerase II-dependent transcription > transcription initiation > TFIIe basal transcription factor heterodimer > subunit beta (6)
